One subsystem of 366616.6 (emmamglass/ProbioticsAndWomensHealth), a genome-scale metabolic model of Haematobacter missouriensis: 4 reactions and 8 genes.
The model file names no subsystems; reactions are grouped by the subsystem or pathway that their identifiers have in BiGG, VMH, KEGG or MetaCyc, so a group may be only a fragment of its pathway.
Gene identifiers with a prefix, such as dar:Daro_3329, appear to be sequence matches in KEGG and can belong to other species.

1. NIT2 (NITRILASE 2), EC 3.5.5.1
   PACT + NH3 -> Benzyl cyanide + 2 H2O + H+  (cytosol)
   Genes: dar:Daro_3329

2. Acrylamidase, EC 3.5.1.4
   Acrylamide + H2O -> Acrylate + NH3  (cytosol)
   Genes: hml:HmaOT1_16525 or lagg:B0E33_10030 or mvq:MYVA_1393 or hml:HmaOT1_15020 or hml:HmaOT1_07085

3. rxn03704, EC 1.13.11.2
   3-Vinylcatechol + O2 -> H+ + 2-Hydroxy-6-oxoocta-2,4,7-trienoate  (cytosol)
   Genes: hml:HmaOT1_10250

4. 2-Hydroxy-6-oxoocta-2,4,7-trienoate formylhydrolase, EC 3.7.1.9
   2-Hydroxy-6-oxoocta-2,4,7-trienoate + H2O -> Oxopent-4-enoate + H+ + Acrylate  (cytosol)
   Genes: arz:AUT26_01405

Subsystem: Styrene degradation